EMBL GEMs Nocardia inohanensis NBRC 100128: Transport, extracellular
Organism: Nocardia inohanensis NBRC 100128
39 reactions and 24 genes.
The model file names no subsystems; reactions are grouped by the subsystem or pathway that their identifiers have in BiGG, VMH, KEGG or MetaCyc, so a group may be only a fragment of its pathway.

1. 4 aminobutyrate reversible transport in via proton symport (ABUTt2r)
   4-Aminobutanoate [extracellular space] + H+ [extracellular space] <=> 4-Aminobutanoate [cytosol] + H+ [cytosol]
   Genes: WP_067816300.1 or WP_067820570.1

2. Acetoacetate transport via proton symport (ACACt2)
   Acetoacetate [extracellular space] + H+ [extracellular space] <=> Acetoacetate [cytosol] + H+ [cytosol]
   Genes: WP_067814933.1

3. Acetaldehyde reversible transport (ACALDt)
   Acetaldehyde [extracellular space] <=> Acetaldehyde [cytosol]
   Genes: none (spontaneous)

4. N-acetylneuraminate proton symport (ACNAMt2)
   N-Acetylneuraminate [extracellular space] + H+ [extracellular space] => N-Acetylneuraminate [cytosol] + H+ [cytosol]
   Genes: WP_084523295.1

5. L arganine reversible transport via proton symport (ARGt2r)
   L-Arginine [extracellular space] + H+ [extracellular space] => L-Arginine [cytosol] + H+ [cytosol]
   Genes: WP_084523514.1 or (WP_067821402.1 and WP_067829184.1)

6. ARGtiDF (ARGt5r)
   L-Arginine [extracellular space] <=> L-Arginine [cytosol]
   Genes: WP_084523514.1

7. Aspartate transport via proton symport (2 H) (ASPt2_2)
   L-Aspartate [extracellular space] + 2 H+ [extracellular space] => L-Aspartate [cytosol] + 2 H+ [cytosol]
   Genes: WP_067823068.1

8. Butyrate transport via proton symport, reversible (BUTt2r)
   Butyrate (n-C4:0) [extracellular space] + H+ [extracellular space] <=> Butyrate (n-C4:0) [cytosol] + H+ [cytosol]
   Genes: WP_067814933.1

9. Benzoate transport (diffusion) (BZt)
   Benzoate [extracellular space] <=> Benzoate [cytosol]
   Genes: none (spontaneous)

10. CAATPS
   ATP [cytosol] + 2 Calcium [cytosol] + H2O [cytosol] => ADP [cytosol] + Phosphate [cytosol] + 2 Calcium [extracellular space] + H+ [extracellular space]
   Genes: WP_067813580.1

11. Choline transport via proton symport (CHLt2)
   Choline [extracellular space] + H+ [extracellular space] <=> Choline [cytosol] + H+ [cytosol]
   Genes: WP_084523561.1

12. CO2 transporter via diffusion (CO2t)
   CO2 [extracellular space] <=> CO2 [cytosol]
   Genes: none (spontaneous)

13. Deoxyadenosine transport in via proton symport (DADNt2)
   Deoxyadenosine [extracellular space] + H+ [extracellular space] => Deoxyadenosine [cytosol] + H+ [cytosol]
   Genes: WP_067821928.1

14. Deoxyribose transport via ABC system (DRIBabc)
   ATP [cytosol] + H2O [cytosol] + Deoxyribose [extracellular space] => ADP [cytosol] + H+ [cytosol] + Phosphate [cytosol] + Deoxyribose [cytosol]

15. L-fucose transport via proton symport (FUCt)
   L-Fucose [extracellular space] + H+ [extracellular space] <=> L-Fucose [cytosol] + H+ [cytosol]

16. Fumarate transport via proton symport (2 H) (FUMt2_2)
   Fumarate [extracellular space] + 2 H+ [extracellular space] => Fumarate [cytosol] + 2 H+ [cytosol]
   Genes: WP_067823068.1

17. D-glucose transport in via proton symport (GLCt2)
   D-Glucose [extracellular space] + H+ [extracellular space] => D-Glucose [cytosol] + H+ [cytosol]
   Genes: WP_084522443.1

18. Glycine reversible transport via proton symport (GLYt2r)
   Glycine [extracellular space] + H+ [extracellular space] <=> Glycine [cytosol] + H+ [cytosol]
   Genes: WP_067825255.1

19. Guanosine transport in via proton symport (GSNt2)
   Guanosine [extracellular space] + H+ [extracellular space] => Guanosine [cytosol] + H+ [cytosol]
   Genes: WP_067821928.1

20. Guanine reversible transport via proton symport (GUAt2r)
   Guanine [extracellular space] + H+ [extracellular space] => Guanine [cytosol] + H+ [cytosol]
   Genes: WP_067814420.1 or WP_067827938.1

21. H2O transport via diffusion (H2Ot)
   H2O [extracellular space] <=> H2O [cytosol]
   Genes: WP_067826607.1 (can also be spontaneous)

22. H2St
   Hydrogen sulfide [extracellular space] <=> Hydrogen sulfide [cytosol]
   Genes: none (spontaneous)

23. Hypoxanthine reversible transport via proton symport (HXANt2r)
   H+ [extracellular space] + Hypoxanthine [extracellular space] => H+ [cytosol] + Hypoxanthine [cytosol]
   Genes: WP_067814420.1 or WP_067827938.1

24. Potassium reversible transport  via proton symport (Kt2r)
   H+ [extracellular space] + Potassium [extracellular space] => H+ [cytosol] + Potassium [cytosol]
   Genes: WP_067819678.1

25. LYStiDF (LYSt5r)
   L-Lysine [extracellular space] <=> L-Lysine [cytosol]
   Genes: WP_084523514.1

26. Malate transport via proton symport (2 H) (MALt2_2)
   2 H+ [extracellular space] + L-Malate [extracellular space] => 2 H+ [cytosol] + L-Malate [cytosol]
   Genes: WP_067823068.1

27. Nicotinic acid transport (NACt)
   Nicotinate [extracellular space] => Nicotinate [cytosol]
   Genes: WP_067824801.1

28. Sodium proton antiporter  HNA is 11 (NAt3_1)
   Sodium [cytosol] + H+ [extracellular space] => H+ [cytosol] + Sodium [extracellular space]
   Genes: WP_067812912.1 or WP_067813416.1

29. Ammonia reversible transport (NH4t)
   Ammonium [extracellular space] <=> Ammonium [cytosol]
   Genes: WP_067827257.1 (can also be spontaneous)

30. NO transport (diffusion) (NOt)
   Nitric oxide [extracellular space] <=> Nitric oxide [cytosol]

31. O2 transport  diffusion (O2t)
   O2 [extracellular space] <=> O2 [cytosol]
   Genes: none (spontaneous)

32. Ornithine transport via diffusion (ORNt)
   Ornithine [extracellular space] <=> Ornithine [cytosol]
   Genes: WP_084523514.1

33. Pantothenate reversible transport via proton symport (PNTOt2)
   H+ [extracellular space] + (R)-Pantothenate [extracellular space] <=> H+ [cytosol] + (R)-Pantothenate [cytosol]
   Genes: WP_067829330.1

34. L proline reversible transport via proton symport (PROt2r)
   H+ [extracellular space] + L-Proline [extracellular space] <=> H+ [cytosol] + L-Proline [cytosol]
   Genes: WP_067825255.1 or WP_084523295.1

35. Pyridoxine transport via diffusion (PYDXNtr)
   Pyridoxine [extracellular space] <=> Pyridoxine [cytosol]

36. Spermidine transport out via proton antiport (SPMDt3)
   Spermidine [cytosol] + H+ [extracellular space] => H+ [cytosol] + Spermidine [extracellular space]
   Genes: WP_067824108.1

37. Succinate transport via proton symport (2 H) (SUCCt2_2)
   2 H+ [extracellular space] + Succinate [extracellular space] => 2 H+ [cytosol] + Succinate [cytosol]
   Genes: WP_067823068.1

38. Succinate transport via proton symport (SUCCt2r)
   H+ [extracellular space] + Succinate [extracellular space] <=> H+ [cytosol] + Succinate [cytosol]
   Genes: WP_067817431.1 or WP_067823068.1

39. Xanthosine transport in via proton symport (XTSNt2)
   H+ [extracellular space] + Xanthosine [extracellular space] <=> H+ [cytosol] + Xanthosine [cytosol]
   Genes: WP_067821928.1

Genes: WP_067816300.1, WP_067820570.1, WP_067814933.1, WP_084523295.1, WP_084523514.1, WP_067821402.1, WP_067829184.1, WP_067823068.1, WP_067813580.1, WP_084523561.1, WP_067821928.1, WP_084522443.1, WP_067825255.1, WP_067814420.1, WP_067827938.1, WP_067826607.1, WP_067819678.1, WP_067824801.1, WP_067812912.1, WP_067813416.1, WP_067827257.1, WP_067829330.1, WP_067824108.1, WP_067817431.1